IMP biosynthesis via de novo pathway in Actinomadura harenae

Class: Purine metabolism. Proteins placed by automatic annotation (unreviewed entries).

Sub-pathway: IMP from 5-formamido-1-(5-phospho-D-ribosyl)imidazole-4-carboxamide
Step 1 of 1: IMP cyclohydrolase (EC 3.5.4.10); phosphoribosylaminoimidazolecarboxamide formyltransferase (EC 2.1.2.3). Genes: purH (EBO15_24795, A0A3M2LWE4)
  IMP + H2O = 5-formamido-1-(5-phospho-D-ribosyl)imidazole-4-carboxamide [RHEA:18445]
  (6R)-10-formyltetrahydrofolate + 5-amino-1-(5-phospho-beta-D-ribosyl)imidazole-4-carboxamide = 5-formamido-1-(5-phospho-D-ribosyl)imidazole-4-carboxamide + (6S)-5,6,7,8-tetrahydrofolate [RHEA:22192]

Sub-pathway: N(1)-(5-phospho-D-ribosyl)glycinamide from 5-phospho-alpha-D-ribose 1-diphosphate
Step 1 of 2: amidophosphoribosyltransferase (EC 2.4.2.14). Genes: purF (EBO15_02500, A0A3M2MCY6)
  5-phospho-beta-D-ribosylamine + L-glutamate + diphosphate = 5-phospho-alpha-D-ribose 1-diphosphate + L-glutamine + H2O [RHEA:14905]
Step 2 of 2: phosphoribosylamine--glycine ligase (EC 6.3.4.13). Genes: purD (EBO15_21115, A0A3M2M4D8)
  5-phospho-beta-D-ribosylamine + glycine + ATP = N(1)-(5-phospho-beta-D-ribosyl)glycinamide + ADP + phosphate + H(+) [RHEA:17453]

Sub-pathway: N(2)-formyl-N(1)-(5-phospho-D-ribosyl)glycinamide from N(1)-(5-phospho-D-ribosyl)glycinamide (10-formyl THF route)
Step 1 of 1: phosphoribosylglycinamide formyltransferase 1 (EC 2.1.2.2). Genes: purN (EBO15_24790, A0A3M2LUH4)
  N(1)-(5-phospho-beta-D-ribosyl)glycinamide + (6R)-10-formyltetrahydrofolate = N(2)-formyl-N(1)-(5-phospho-beta-D-ribosyl)glycinamide + (6S)-5,6,7,8-tetrahydrofolate + H(+) [RHEA:15053]

Sub-pathway: 5-amino-1-(5-phospho-D-ribosyl)imidazole from N(2)-formyl-N(1)-(5-phospho-D-ribosyl)glycinamide
Step 1 of 2: phosphoribosylformylglycinamidine synthase (EC 6.3.5.3). Genes: purS (EBO15_02430, A0A3M2MCX7), purL (EBO15_02445, A0A3M2MD55)
  N(2)-formyl-N(1)-(5-phospho-beta-D-ribosyl)glycinamide + L-glutamine + ATP + H2O = 2-formamido-N(1)-(5-O-phospho-beta-D-ribosyl)acetamidine + L-glutamate + ADP + phosphate + H(+) [RHEA:17129]
Step 1 of 2: phosphoribosylformylglycinamidine synthase (EC 6.3.5.3); glutaminase (EC 3.5.1.2). Genes: purQ (EBO15_02440, A0A3M2MCE2)
  N(2)-formyl-N(1)-(5-phospho-beta-D-ribosyl)glycinamide + L-glutamine + ATP + H2O = 2-formamido-N(1)-(5-O-phospho-beta-D-ribosyl)acetamidine + L-glutamate + ADP + phosphate + H(+) [RHEA:17129]
  L-glutamine + H2O = L-glutamate + NH4(+) [RHEA:15889]
Step 2 of 2: phosphoribosylformylglycinamidine cyclo-ligase (EC 6.3.3.1). Genes: purM (EBO15_02505, A0A3M2MDB9)
  2-formamido-N(1)-(5-O-phospho-beta-D-ribosyl)acetamidine + ATP = 5-amino-1-(5-phospho-beta-D-ribosyl)imidazole + ADP + phosphate + H(+) [RHEA:23032]

Sub-pathway: 5-amino-1-(5-phospho-D-ribosyl)imidazole-4-carboxylate from 5-amino-1-(5-phospho-D-ribosyl)imidazole (N5-CAIR route)
Step 1 of 2: 5-(carboxyamino)imidazole ribonucleotide synthase (EC 6.3.4.18). Genes: purK (EBO15_05200, A0A3M2MC24)
  5-amino-1-(5-phospho-beta-D-ribosyl)imidazole + hydrogencarbonate + ATP = 5-carboxyamino-1-(5-phospho-D-ribosyl)imidazole + ADP + phosphate + 2 H(+) [RHEA:19317]
Step 2 of 2: 5-(carboxyamino)imidazole ribonucleotide mutase (EC 5.4.99.18). Genes: purE (EBO15_05195, A0A3M2MEE9)
  5-carboxyamino-1-(5-phospho-D-ribosyl)imidazole + H(+) = 5-amino-1-(5-phospho-D-ribosyl)imidazole-4-carboxylate [RHEA:13193]

Sub-pathway: 5-amino-1-(5-phospho-D-ribosyl)imidazole-4-carboxamide from 5-amino-1-(5-phospho-D-ribosyl)imidazole-4-carboxylate
Step 1 of 2: phosphoribosylaminoimidazolesuccinocarboxamide synthase (EC 6.3.2.6). Genes: EBO15_32290 (A0A3M2LMC5), purC (EBO15_37290, A0A3M2LQ05)
  5-amino-1-(5-phospho-D-ribosyl)imidazole-4-carboxylate + L-aspartate + ATP = (2S)-2-[5-amino-1-(5-phospho-beta-D-ribosyl)imidazole-4-carboxamido]succinate + ADP + phosphate + 2 H(+) [RHEA:22628]
Step 2 of 2: adenylosuccinate lyase (EC 4.3.2.2). Genes: EBO15_21120 (A0A3M2LX49)
  N(6)-(1,2-dicarboxyethyl)-AMP = fumarate + AMP [RHEA:16853]
  (2S)-2-[5-amino-1-(5-phospho-beta-D-ribosyl)imidazole-4-carboxamido]succinate = 5-amino-1-(5-phospho-beta-D-ribosyl)imidazole-4-carboxamide + fumarate [RHEA:23920]

Sub-pathway: formate from 10-formyl-5,6,7,8-tetrahydrofolate
Step 1 of 1: formyltetrahydrofolate deformylase (EC 3.5.1.10). Genes: purU (EBO15_27340, A0A3M2LW25)
  (6R)-10-formyltetrahydrofolate + H2O = (6S)-5,6,7,8-tetrahydrofolate + formate + H(+) [RHEA:19833]
